Phosphatidylethanolamine biosynthesis in Pomatostomus ruficeps

Class: Phospholipid metabolism. Proteins placed by automatic annotation (unreviewed entries).

Other members. Genes: Pisd (POSRUF_R06284, A0A7L2TA66)
